glycerol degradation I

Organism: Miscanthus sinensis
Source: MsinensisCyc enzyme list, placed on PMN pathways by enzyme name (computationally predicted pathway/genome database)

Identifier: PWY-4261
Pathway class: Glycerol Degradation
Linked pathways: glycerone phosphate -> gluconeogenesis I -> Glycolysis
Evidence in the reference record: experimental

Summary (from the reference record of this pathway):
In higher plants, the primary seed storage reserve is triacylglycerol. During seed germination, triacylglycerol is broken down to fatty acids and glycerol. Fatty acids are converted to sucrose via glyoxylate cycle to support seedling growth. Radio tracer experiments have also demonstrated that glycerol can be converted to sucrose as well. The contribution of carbon stored as glycerol is relatively small, being estimated of 5% of the total carbon. Two possible routes of glycerol catabolism have been proposed. In the first pathway, glycerol is phosphorylated to glycerol-3-phosphate by glycerol kinase, and then converted to dihydroxyacetone phosphate by glycerol-3-phosphate dehydrogenase. In the second pathway, glycerol is coverted to dihydroxyacetone by NAD-dependent glycerol dehydrogenase, and then phosphorylated to dihydroxyacetone phosphate by dihydroxyacetone kinase. The assertion of the first pathway, not the second pathway, in plants is supported by the following evidence: glycerol kinase and glycerol-3-phosphate dehydrogenase activities are detected in germinating seeds, whereas NAD-dependent glycerol dehydrogenase activity is not; the highest expression of the glycerol kinase and the FAD-dependent glycerol-3-phosphate dehydrogenase genes are detected during seed germination; the glycerol kinase mutant, gli1, of Arabidopsis is disrupted in glycerol catabolism and accumulates glycerol. It is worth noting that, in addition to the mitochondrial FAD-dependent glycerol-3-phosphate dehydrogenase, plants also have cytosolic and plastidial NAD-dependent glycerol-3-phosphate dehydrogenase that can convert glycerol-3-phosphate to dihydroxyacetone phosphate. But the NAD-dependent glycerol-3-phosphate dehydrogenase is unlikely to be involved in glycerol degradation since the equilibrium constant favors the synthesis of glycerol-3-phosphate. The product of glycerol degradation, dihydroxyacetone phosphate, can be converted to sugars via gluconeogenesis.

Reaction steps:
1. glycerol [out] => glycerol [in] (TRANS-RXN-131; location: inner membrane (sensu Gram-negative Bacteria))
   no enzyme is linked to this step in the database
2. glycerol + ATP => H+ + sn-glycerol 3-phosphate + ADP (EC 2.7.1.30; GLYCEROL-KIN-RXN)
   enzyme: glycerol kinase, encoded by Misin12G249100, Misin10G097900, Misin11G235300
3. an electron-transfer quinone + sn-glycerol 3-phosphate [in] => an electron-transfer quinol + glycerone phosphate [in] (EC 1.1.5.3; RXN-15745; location: inner membrane (sensu Gram-negative Bacteria))
   no enzyme is linked to this step in the database

Genes (3): Misin12G249100, Misin10G097900, Misin11G235300
